MapMan bin: Protein modification > glycosylation > N-linked glycosylation > dolichol-phosphate-linked oligosaccharide precursor assembly > alpha-1,3-mannosyltransferase (ALG3)
Species: Anthoceros agrestis
Database: MapMan bin assignment (PLAZA 5.0)
Identifier: 18.1.1.4.7
Parent bin: Protein modification > glycosylation > N-linked glycosylation > dolichol-phosphate-linked oligosaccharide precursor assembly

Genes assigned to this bin (1):
- AagrBONN_evm.TU.Sc2ySwM_368.922
